Two-component system - Nodularia spumigena
KEGG pathway nsp02020
Organism: Nodularia spumigena (Prokaryotes > Bacteria > Cyanobacteriota > Nodularia)
Genes are placed on KEGG's reference pathway by orthology. The organism may not use every step.
Class: Environmental Information Processing > Signal transduction

Two-component signal transduction systems enable bacteria to sense, respond, and adapt to changes in their environment or in their intracellular state. Each two-component system consists of a sensor protein-histidine kinase (HK) and a response regulator (RR). In the prototypical two-component pathway, the sensor HK phosphorylates its own conserved His residue in response to a signal(s) in the environment. Subsequently, the phosphoryl group of HK is transferred onto a specific Asp residue on the RR. The activated RR can then effect changes in cellular physiology, often by regulating gene expression. Two-component pathways thus often enable cells to sense and respond to stimuli by inducing changes in transcription.

## Interactions and regulation (reference wiring, genes placed by orthology)
- Orthophosphate is linked to phoR (relation type not given).
- phoR activates phoB by phosphorylation.
- phoB induces expression of phoA.
- Manganese is linked to manS (relation type not given).
- nblS activates mprA_2 by phosphorylation.
- The complex of pilI + pilJ + chpA activates pilG and pilH by phosphorylation.

## Genes
- phoR (BMF81_02004): two-component system, OmpR family, phosphate regulon sensor histidine kinase PhoR [K07636; EC 2.7.13.3]
- phoB (BMF81_02005): two-component system, OmpR family, phosphate regulon response regulator PhoB [K07657]
- phoA (BMF81_01242): alkaline phosphatase [K01077; EC 3.1.3.1]
- pstS_3 (BMF81_03611): phosphate-binding protein PstS [K02040]
- pstS_4 (BMF81_04186): phosphate-binding protein PstS [K02040]
- pstS_2 (BMF81_03298): phosphate-binding protein PstS [K02040]
- nrsB (BMF81_02747): membrane fusion protein, cation efflux system [K11327]
- czcA_2 (BMF81_02746): cobalt-zinc-cadmium resistance protein CzcA [K11326]
- manS (BMF81_02049): two-component system, OmpR family, manganese sensing sensor histidine kinase [K11520; EC 2.7.13.3]
- nblS (BMF81_02546): two-component system, OmpR family, sensor histidine kinase NblS [K07769; EC 2.7.13.3]
- mprA_2 (BMF81_01717): response regulator MprA [K11332]
- sasA (BMF81_02059): adaptive-response sensory-kinase SasA [K08479; EC 2.7.13.3]
- vanX (BMF81_01121): D-alanyl-D-alanine dipeptidase [K08641; EC 3.4.13.22]
- vanY (BMF81_01489): D-alanyl-D-alanine carboxypeptidase [K07260; EC 3.4.17.14]
- sfcA (BMF81_01865): malate dehydrogenase (oxaloacetate-decarboxylating) [K00027; EC 1.1.1.38]
- BMF81_00270: hypothetical protein [K27078]
- fimC (BMF81_00269): fimbrial chaperone protein [K07346]
- fimD (BMF81_00267): outer membrane usher protein [K07347]
- glnB (BMF81_04362): nitrogen regulatory protein P-II [K04751]
- glnA (BMF81_00766): glutamine synthetase [K01915; EC 6.3.1.2]
- pilE1 (BMF81_01941): fimbrial protein [K02650]
- BMF81_04355: two-component system, chemotaxis family, CheB/CheR fusion protein [K13924; EC 2.1.1.80, 3.1.1.61]
- luxQ (BMF81_02494): autoinducer 2 sensor kinase/phosphatase LuxQ [K13924; EC 2.1.1.80, 3.1.1.61]
- cheB (BMF81_04356): chemotaxis response regulator protein-glutamate methylesterase [K03412; EC 3.1.1.61, 3.5.1.44]
- pilJ (BMF81_03916): twitching motility protein PilJ [K11525]
- pilI (BMF81_03917): twitching motility protein PilI [K11524]
- chpA (BMF81_03915): chemosensory pili system protein ChpA (sensor histidine kinase/response regulator) [K11526]
- pilG (BMF81_03919): twitching motility two-component system response regulator PilG [K11522]
- pilH (BMF81_03918): twitching motility two-component system response regulator PilH [K11523]
- cph1 (BMF81_01193): phytochrome-like protein cph1 [K11354; EC 2.7.13.3]
- divK (BMF81_00898): polar-differentiation response regulator DivK [K11443]
- crp (BMF81_02316): cAMP-activated global transcriptional regulator CRP [K10914]
- crp_2 (BMF81_03800): CRP-like cAMP-activated global transcriptional regulator [K10914]
- glsA (BMF81_01453): glutaminase [K01425; EC 3.5.1.2]
- cikA (BMF81_04424): two-component system, sensor histidine kinase and response regulator [K11356; EC 2.7.13.3]
- kpsD_2 (BMF81_03471): polysialic acid transport protein KpsD [K01991]
- kpsD (BMF81_02998): polysialic acid transport protein KpsD [K01991]
- BMF81_03479: protein-tyrosine phosphatase [K25307; EC 3.1.3.48]
- rpoE (BMF81_02957): RNA polymerase sigma-70 factor, ECF subfamily [K23514]
